DTDP-L-rhamnose biosynthesis in Psychroflexus halocasei

Class: Carbohydrate biosynthesis. Proteins placed by automatic annotation (unreviewed entries).

Member: dTDP-4-dehydrorhamnose 3,5-epimerase (EC 5.1.3.13). Genes: SAMN05421540_10687 (A0A1H4BLG2)
  dTDP-4-dehydro-6-deoxy-alpha-D-glucose = dTDP-4-dehydro-beta-L-rhamnose [RHEA:16969]
Member: dTDP-4-dehydrorhamnose reductase (EC 1.1.1.133). Genes: SAMN05421540_10686 (A0A1H4BLA1)
  dTDP-beta-L-rhamnose + NADP(+) = dTDP-4-dehydro-beta-L-rhamnose + NADPH + H(+) [RHEA:21796]
